Protein modification > phosphorylation > protein serine/threonine phosphatase superfamily > PPM/PP2C Mn/Mg-dependent phosphatase families > clade A phosphatase
Oryza brachyantha, MapMan bin assignment (PLAZA 5.0)

Identifier: 18.4.25.2.1
Parent bin: Protein modification > phosphorylation > protein serine/threonine phosphatase superfamily > PPM/PP2C Mn/Mg-dependent phosphatase families

Genes assigned to this bin (8):
- LOC102699866 (protein phosphatase 2C 53)
- LOC102706942 (protein phosphatase 2C 51-like)
- LOC102707010 (probable protein phosphatase 2C 30)
- LOC102707076 (probable protein phosphatase 2C 9)
- LOC102713368 (protein phosphatase 2C 50)
- LOC102713703 (probable protein phosphatase 2C 6)
- OB01G37630
- OB05G26670
